Organism: Beta vulgaris
Source: MapMan bin assignment (PLAZA 5.0)

Genes assigned to this bin (8):
EL10Ac1g00342 EL10Ac9g22678 EL10Ac7g17343 EL10Ac4g09399 EL10Ac4g07563 EL10Ac8g20264 EL10Ac4g09600 EL10Ac7g17492

MapMan bin: RNA biosynthesis > transcriptional regulation > NF-Y transcription factor complex > component NF-YB
Identifier: 15.5.49.2
Parent bin: RNA biosynthesis > transcriptional regulation > NF-Y transcription factor complex
